L-lysine biosynthesis via DAP pathway in Bifidobacterium merycicum

Class: Amino-acid biosynthesis. Proteins placed by automatic annotation (unreviewed entries).

Sub-pathway: (S)-tetrahydrodipicolinate from L-aspartate
Step 1 of 4: aspartate kinase (EC 2.7.2.4). Genes: BMERY_0582 (A0A087BDI5)
  L-aspartate + ATP = 4-phospho-L-aspartate + ADP [RHEA:23776]
Step 3 of 4: 4-hydroxy-tetrahydrodipicolinate synthase (EC 4.3.3.7). Genes: dapA (BMERY_1011, A0A087BKF4)
  L-aspartate 4-semialdehyde + pyruvate = (2S,4S)-4-hydroxy-2,3,4,5-tetrahydrodipicolinate + H2O + H(+) [RHEA:34171]
Step 4 of 4: 4-hydroxy-tetrahydrodipicolinate reductase (EC 1.17.1.8). Genes: dapB (BMERY_1010, A0A087BKF3)
  (S)-2,3,4,5-tetrahydrodipicolinate + NAD(+) + H2O = (2S,4S)-4-hydroxy-2,3,4,5-tetrahydrodipicolinate + NADH + H(+) [RHEA:35323]
  (S)-2,3,4,5-tetrahydrodipicolinate + NADP(+) + H2O = (2S,4S)-4-hydroxy-2,3,4,5-tetrahydrodipicolinate + NADPH + H(+) [RHEA:35331]

Sub-pathway: LL-2,6-diaminopimelate from (S)-tetrahydrodipicolinate (succinylase route)
Step 1 of 3: 2,3,4,5-tetrahydropyridine-2,6-dicarboxylate N-succinyltransferase (EC 2.3.1.117). Genes: dapD (BMERY_1678, A0A087BK42)
  (S)-2,3,4,5-tetrahydrodipicolinate + succinyl-CoA + H2O = (S)-2-succinylamino-6-oxoheptanedioate + CoA [RHEA:17325]

Sub-pathway: DL-2,6-diaminopimelate from LL-2,6-diaminopimelate
Step 1 of 1: diaminopimelate epimerase (EC 5.1.1.7). Genes: dapF (BMERY_1630, A0A087BK76)
  (2S,6S)-2,6-diaminopimelate = meso-2,6-diaminopimelate [RHEA:15393]

Sub-pathway: L-lysine from DL-2,6-diaminopimelate
Step 1 of 1: diaminopimelate decarboxylase (EC 4.1.1.20). Genes: lysA (BMERY_1488, A0A087BGH3)
  meso-2,6-diaminopimelate + H(+) = L-lysine + CO2 [RHEA:15101]
